D-Amino acid metabolism - Caldicellulosiruptor changbaiensis
KEGG pathway ccha00470
Organism: Caldicellulosiruptor changbaiensis (Prokaryotes > Bacteria > other Bacillota > Caldicellulosiruptor)
Genes are placed on KEGG's reference pathway by orthology. The organism may not use every step.
Class: Metabolism > Metabolism of other amino acids

[Reactions]
  L-Alanine <=> D-Alanine (R00401, EC 5.1.1.1). Catalysed by alanine racemase: alr (ELD05_01775), ELD05_09640.
  D-Alanine => D-Alanyl-D-alanine. ATP + 2 D-Alanine <=> ADP + Orthophosphate + D-Alanyl-D-alanine (R01150, EC 6.3.2.4). Catalysed by D-alanine-D-alanine ligase: ELD05_03970.
  D-Glutamine => D-Glutamate. D-Glutamine + H2O <=> D-Glutamate + Ammonia (R01579, EC 3.5.1.2). Catalysed by phosphoribosylformylglycinamidine synthase subunit PurQ / glutaminase: purQ (ELD05_06170).
  D-Glutamate => UDP-N-acetylmuramoyl-L-alanyl-D-glutamate. ATP + UDP-N-acetylmuramoyl-L-alanine + D-Glutamate <=> ADP + Orthophosphate + UDP-N-acetylmuramoyl-L-alanyl-D-glutamate (R02783, EC 6.3.2.9). Catalysed by UDP-N-acetylmuramoylalanine--D-glutamate ligase: ELD05_10275.
  N-Acetyl-D-glutamate <=> N-Acetyl-L-glutamate (R13097, EC 5.1.1.25). Catalysed by L-Ala-D/L-Glu epimerase / N-acetyl-D-glutamate racemase: ELD05_01850.
  L-Glutamate <=> D-Glutamate (R00260, EC 5.1.1.3). Catalysed by glutamate racemase: ELD05_03975.
  L-Proline <=> D-Proline (R01255, EC 5.1.1.4). Catalysed by proline racemase: ELD05_12215.
  D-Proline => 5-Aminopentanoate. 5-Aminopentanoate <=> D-Proline (R02825, EC 1.21.4.1). Catalysed by D-proline reductase (dithiol) PrdA: prdA (ELD05_12230); D-proline reductase (dithiol) PrdB: prdB (ELD05_12220).
  LL-2,6-Diaminoheptanedioate <=> meso-2,6-Diaminoheptanedioate (R02735, EC 5.1.1.7). Catalysed by diaminopimelate epimerase: ELD05_03585.
  meso-2,6-Diaminoheptanedioate => L-Lysine. meso-2,6-Diaminoheptanedioate <=> L-Lysine + CO2 (R00451, EC 4.1.1.20). Catalysed by diaminopimelate decarboxylase: lysA (ELD05_10215).
